MapMan bin: Protein modification > phosphorylation > CMGC protein kinase superfamily > protein kinase (DYRK)
Species: Cucumis sativus L.
Database: MapMan bin assignment (PLAZA 5.0)
Identifier: 18.4.3.3
Parent bin: Protein modification > phosphorylation > CMGC protein kinase superfamily

Genes assigned to this bin (4):
CsaV3_1G004840, CsaV3_5G005670, CsaV3_5G034190, CsaV3_6G001860
